Folate biosynthesis - Tunturiibacter empetritectus
KEGG pathway temp00790
Organism: Tunturiibacter empetritectus (Prokaryotes > Bacteria > Acidobacteriota > Tunturiibacter)
Projected from a reference pathway through KEGG orthologs, so not all of it need apply to this organism.
Only part of this genome's gene assignments is listed here.
Class: Metabolism > Metabolism of cofactors and vitamins

PreQ1 biosynthesis, GTP => 7-Aminomethyl-7-deazaguanine (module M00988, complete in this genome):
1) GTP => Formamidopyrimidine nucleoside triphosphate. GTP + H2O <=> Formamidopyrimidine nucleoside triphosphate (R00428, EC 3.5.4.16). Catalysed by GTP cyclohydrolase IA: folE (RBB75_15930).
2) Formamidopyrimidine nucleoside triphosphate => 2,5-Diaminopyrimidine nucleoside triphosphate. Formamidopyrimidine nucleoside triphosphate + H2O <=> 2,5-Diaminopyrimidine nucleoside triphosphate + Formate (R05046, EC 3.5.4.16). Catalysed by GTP cyclohydrolase IA: folE.
3) 2,5-Diaminopyrimidine nucleoside triphosphate <=> 2,5-Diamino-6-(5'-triphosphoryl-3',4'-trihydroxy-2'-oxopentyl)-amino-4-oxopyrimidine (R05048, EC 3.5.4.16). Catalysed by GTP cyclohydrolase IA: folE.
4) 2,5-Diamino-6-(5'-triphosphoryl-3',4'-trihydroxy-2'-oxopentyl)-amino-4-oxopyrimidine => 7,8-Dihydroneopterin 3'-triphosphate. 7,8-Dihydroneopterin 3'-triphosphate + H2O <=> 2,5-Diamino-6-(5'-triphosphoryl-3',4'-trihydroxy-2'-oxopentyl)-amino-4-oxopyrimidine (R04639, EC 3.5.4.16). Catalysed by GTP cyclohydrolase IA: folE.
5) 7,8-Dihydroneopterin 3'-triphosphate => 6-Carboxy-5,6,7,8-tetrahydropterin. 7,8-Dihydroneopterin 3'-triphosphate + H2O <=> 6-Carboxy-5,6,7,8-tetrahydropterin + Acetaldehyde + Triphosphate (R09959, EC 4.1.2.50). Catalysed by 6-pyruvoyltetrahydropterin/6-carboxytetrahydropterin synthase: RBB75_15925.
6) 6-Carboxy-5,6,7,8-tetrahydropterin => 7-Carboxy-7-carbaguanine. 6-Carboxy-5,6,7,8-tetrahydropterin <=> 7-Carboxy-7-carbaguanine + Ammonia (R10002, EC 4.3.99.3). Catalysed by 7-carboxy-7-deazaguanine synthase: RBB75_03360.
7) 7-Carboxy-7-carbaguanine => 7-Cyano-7-carbaguanine. 2 ATP + Ammonia + 7-Carboxy-7-carbaguanine <=> 2 AMP + 2 Diphosphate + 7-Cyano-7-carbaguanine (R09978, EC 6.3.4.20). Catalysed by 7-cyano-7-deazaguanine synthase: queC (RBB75_03440).
8) 7-Cyano-7-carbaguanine => 7-Aminomethyl-7-carbaguanine. 7-Aminomethyl-7-carbaguanine + 2 NADP+ <=> 7-Cyano-7-carbaguanine + 2 NADPH + 2 H+ (R07605, EC 1.7.1.13). Catalysed by 7-cyano-7-deazaguanine reductase: queF (RBB75_17190).

Further reactions:
- 6-(Hydroxymethyl)-7,8-dihydropterin => 6-Hydroxymethyl-7,8-dihydropterin diphosphate. ATP + 6-(Hydroxymethyl)-7,8-dihydropterin <=> AMP + 6-Hydroxymethyl-7,8-dihydropterin diphosphate (R03503, EC 2.7.6.3). Catalysed by 2-amino-4-hydroxy-6-hydroxymethyldihydropteridine diphosphokinase: folK (RBB75_07045).
- 6-(Hydroxymethyl)-7,8-dihydropterin => Dihydropteroate. 6-(Hydroxymethyl)-7,8-dihydropterin + 4-Aminobenzoate <=> Dihydropteroate + H2O (R03066, EC 2.5.1.15). Catalysed by dihydropteroate synthase: folP (RBB75_08845).
- 6-Hydroxymethyl-7,8-dihydropterin diphosphate => Dihydropteroate. 6-Hydroxymethyl-7,8-dihydropterin diphosphate + 4-Aminobenzoate <=> Diphosphate + Dihydropteroate (R03067, EC 2.5.1.15). Catalysed by dihydropteroate synthase: folP.
- GTP => 2,5-Diamino-6-(5-phospho-D-ribosylamino)pyrimidin-4(3H)-one. GTP + 4 H2O <=> Formate + 2,5-Diamino-6-(5-phospho-D-ribosylamino)pyrimidin-4(3H)-one + 2 Orthophosphate (R00425, EC 3.5.4.25). Catalysed by GTP cyclohydrolase II: ribA (RBB75_11655), ribA (RBB75_20010); 3,4-dihydroxy 2-butanone 4-phosphate synthase / GTP cyclohydrolase II: ribB (RBB75_18000).
- 7,8-Dihydroneopterin 3'-triphosphate => 6-Pyruvoyltetrahydropterin. 7,8-Dihydroneopterin 3'-triphosphate <=> 6-Pyruvoyltetrahydropterin + Triphosphate (R04286, EC 4.2.3.12). Catalysed by 6-pyruvoyltetrahydropterin/6-carboxytetrahydropterin synthase: RBB75_15925.
- GTP => (8S)-3',8-Cyclo-7,8-dihydroguanosine 5'-triphosphate. GTP + S-Adenosyl-L-methionine + Reduced acceptor <=> (8S)-3',8-Cyclo-7,8-dihydroguanosine 5'-triphosphate + 5'-Deoxyadenosine + L-Methionine + Acceptor (R09394, EC 4.1.99.22). Catalysed by GTP 3',8-cyclase: moaA (RBB75_10670).
- (8S)-3',8-Cyclo-7,8-dihydroguanosine 5'-triphosphate => Precursor Z. (8S)-3',8-Cyclo-7,8-dihydroguanosine 5'-triphosphate + H2O <=> Precursor Z + Diphosphate (R11372, EC 4.6.1.17). Catalysed by cyclic pyranopterin monophosphate synthase: moaC (RBB75_03455).

Modules complete in this genome:
- PreQ1 biosynthesis, GTP => 7-Aminomethyl-7-deazaguanine (M00988)
